Glycine cleavage in Galbibacter BG1

Genome GCF_013391805.1 (Bacteroidota); 5 of 5 orthologous groups present.

- GcvP1, Glycine cleavage system protein P (pyridoxal-binding), N-terminal domain (COG0403; EC 1.4.4.2): HX109_RS02430 (WP_178949629.1, 949 aa)
  N(6)-[(R)-lipoyl]-L-lysyl-[glycine-cleavage complex H protein] + glycine + H(+) = N(6)-[(R)-S(8)-aminomethyldihydrolipoyl]-L-lysyl-[glycine-cleavage complex H protein] + CO2
- GcvP2, Glycine cleavage system protein P (pyridoxal-binding), C-terminal domain (COG1003; EC 1.4.4.2): HX109_RS02430 (WP_178949629.1, 949 aa)
  N(6)-[(R)-lipoyl]-L-lysyl-[glycine-cleavage complex H protein] + glycine + H(+) = N(6)-[(R)-S(8)-aminomethyldihydrolipoyl]-L-lysyl-[glycine-cleavage complex H protein] + CO2
- GcvT, Glycine cleavage system protein T (aminomethyltransferase) (COG0404; EC 2.1.2.10): HX109_RS13830 (WP_178953013.1, 362 aa)
  N(6)-[(R)-S(8)-aminomethyldihydrolipoyl]-L-lysyl-[protein] + (6S)-5,6,7,8-tetrahydrofolate = N(6)-[(R)-dihydrolipoyl]-L-lysyl-[protein] + (6R)-5,10-methylene-5,6,7,8-tetrahydrofolate + NH4(+)
- GcvH, Glycine cleavage system protein H (lipoate-binding) (COG0509): HX109_RS07720 (WP_178950822.1, 127 aa)
- Lpd, Dihydrolipoyl dehydrogenase (COG1249; EC 1.8.1.4): HX109_RS02375 (WP_178949618.1, 463 aa), HX109_RS03915 (WP_178949899.1, 449 aa), HX109_RS13320 (WP_178952779.1, 466 aa)
  N(6)-[(R)-dihydrolipoyl]-L-lysyl-[protein] + NAD(+) = N(6)-[(R)-lipoyl]-L-lysyl-[protein] + NADH + H(+)
